L-proline degradation into L-glutamate in Thauera aromatica K172

Class: Amino-acid degradation. Proteins placed by automatic annotation (unreviewed entries).

Sub-pathway: L-glutamate from L-proline
Step 2 of 2: L-glutamate gamma-semialdehyde dehydrogenase (EC 1.2.1.88); proline dehydrogenase (EC 1.5.5.2). Genes: Tharo_3127 (A0A2R4BRP7)
  L-glutamate 5-semialdehyde + NAD(+) + H2O = L-glutamate + NADH + 2 H(+) [RHEA:30235]
  L-proline + a quinone = (S)-1-pyrroline-5-carboxylate + a quinol + H(+) [RHEA:23784]
